One subsystem of EMBL GEMs Segniliparus rotundus DSM 44985, a genome-scale metabolic model of Segniliparus rotundus DSM 44985: 4 reactions and 5 genes.
The model file names no subsystems; reactions are grouped by the subsystem or pathway that their identifiers have in BiGG, VMH, KEGG or MetaCyc, so a group may be only a fragment of its pathway.

1. Glutamine synthetase, EC 6.3.1.2
   ATP + L-Glutamate + Ammonium -> ADP + L-Glutamine + H+ + Phosphate  (cytosol)
   Genes: WP_041407644.1

2. Glutamate synthase (NADPH), EC 1.4.1.13
   2-Oxoglutarate + L-Glutamine + H+ + NADPH -> 2 L-Glutamate + NADP+  (cytosol)
   Genes: WP_013137327.1 and WP_013137328.1

3. Glutamate Decarboxylase, EC 4.1.1.15
   L-Glutamate + H+ -> 4-Aminobutanoate + CO2  (cytosol)
   Genes: WP_013137216.1

4. Glutamate dehydrogenase  NAD, EC 1.4.1.4
   L-Glutamate + H2O + NAD+ -> 2-Oxoglutarate + H+ + NADH + Ammonium  (cytosol)
   Genes: WP_041407147.1

Subsystem: Glutamate metabolism